Lipopolysaccharide Biosynthesis / Recycling in Nitratireductor indicus C115
Subsystem of EMBL GEMs Nitratireductor indicus C115, a genome-scale metabolic model of Nitratireductor indicus C115. It holds 11 reactions and 10 genes.
The model file names no subsystems; reactions are grouped by the subsystem or pathway that their identifiers have in BiGG, VMH, KEGG or MetaCyc, so a group may be only a fragment of its pathway.

reaction | equation | compartment | EC | gene rule | PMID
KDOPS: 3-deoxy -D-manno-octulosonic -acid 8-phosphate synthase | D-Arabinose 5-phosphate + H2O + Phosphoenolpyruvate => 3-Deoxy-D-manno-octulosonate 8-phosphate + Phosphate | cytosol | 2.5.1.55 | WP_009452482.1 | -
KDOPP: 3-deoxy-manno-octulosonate-8-phosphatase | H2O + 3-Deoxy-D-manno-octulosonate 8-phosphate => 3-Deoxy-D-manno-2-octulosonate + Phosphate | cytosol | 3.1.3.45 | - | -
KDOCT2: 3-deoxy-manno-octulosonate cytidylyltransferase | CTP + 3-Deoxy-D-manno-2-octulosonate => CMP-3-deoxy-D-manno-octulosonate + Diphosphate | cytosol | 2.7.7.38 | WP_009449396.1 | -
MOAT: 3-deoxy-D-manno-octulosonic acid transferase | CMP-3-deoxy-D-manno-octulosonate + 2,3,2'3'-Tetrakis(beta-hydroxymyristoyl)-D-glucosaminyl-1,6-beta-D-glucosamine 1,4'-bisphosphate => CMP + H+ + KDO-lipid IV(A) | cytosol | 2.4.99.12 | WP_009451610.1 | -
MOAT2: 3-deoxy-D-manno-octulosonic acid transferase | CMP-3-deoxy-D-manno-octulosonate + KDO-lipid IV(A) => CMP + H+ + KDO(2)-lipid IV(A) | cytosol | 2.4.99.13 | WP_009451610.1 | -
UAGAAT: UDP-N-acetylglucosamine acyltransferase | (R)-3-Hydroxytetradecanoyl-[acyl-carrier protein] + UDP-N-acetyl-D-glucosamine <=> Acyl carrier protein + UDP-3-O-(3-hydroxytetradecanoyl)-N-acetylglucosamine | cytosol | 2.3.1.129 | WP_009755888.1 or (WP_009450250.1 and WP_009755888.1) | -
UHGADA: UDP-3-O-acetylglucosamine deacetylase | H2O + UDP-3-O-(3-hydroxytetradecanoyl)-N-acetylglucosamine => Acetate + UDP-3-O-(3-hydroxytetradecanoyl)-D-glucosamine | cytosol | 3.5.1.108 | WP_009449577.1 | -
U23GAAT: UDP-3-O-(3-hydroxymyristoyl)glucosamine acyltransferase | (R)-3-Hydroxytetradecanoyl-[acyl-carrier protein] + UDP-3-O-(3-hydroxytetradecanoyl)-D-glucosamine => Acyl carrier protein + H+ + UDP-2,3-bis(3-hydroxytetradecanoyl)glucosamine | cytosol | 2.3.1.191 | WP_009755890.1 | -
LPADSS: Lipid A disaccaride synthase | 2,3-Bis(3-hydroxytetradecanoyl)-beta-D-glucosaminyl 1-phosphate + UDP-2,3-bis(3-hydroxytetradecanoyl)glucosamine => H+ + Lipid A Disaccharide + UDP | cytosol | 2.4.1.182 | WP_009755886.1 | -
TDSK: Tetraacyldisaccharide 4'kinase | ATP + Lipid A Disaccharide => ADP + H+ + 2,3,2'3'-Tetrakis(beta-hydroxymyristoyl)-D-glucosaminyl-1,6-beta-D-glucosamine 1,4'-bisphosphate | cytosol | 2.7.1.130 | WP_040672905.1 | -
USHD: UDP-sugar hydrolase | H2O + UDP-2,3-bis(3-hydroxytetradecanoyl)glucosamine => 2 H+ + 2,3-Bis(3-hydroxytetradecanoyl)-beta-D-glucosaminyl 1-phosphate + UMP | cytosol | 3.6.1.54 | WP_040672181.1 | -